L-methionine biosynthesis via salvage pathway in Carbonactinospora thermoautotrophica

Class: Amino-acid biosynthesis. Proteins placed by automatic annotation (unreviewed entries).

Sub-pathway: S-methyl-5-thio-alpha-D-ribose 1-phosphate from S-methyl-5'-thioadenosine (phosphorylase route)
Step 1 of 1: S-methyl-5'-thioadenosine phosphorylase (EC 2.4.2.28). Genes: mtnP (LI90_624, A0A132MIF7)
  S-methyl-5'-thioadenosine + phosphate = 5-(methylsulfanyl)-alpha-D-ribose 1-phosphate + adenine [RHEA:11852]

Sub-pathway: L-methionine from S-methyl-5-thio-alpha-D-ribose 1-phosphate
Step 1 of 6: S-methyl-5-thioribose-1-phosphate isomerase (EC 5.3.1.23). Genes: mtnA (LI90_3894, A0A132MJT7)
  5-(methylsulfanyl)-alpha-D-ribose 1-phosphate = 5-(methylsulfanyl)-D-ribulose 1-phosphate [RHEA:19989]
